Sphingolipid metabolism in Drosophila kikkawai

Class: Lipid metabolism. Proteins placed by automatic annotation (unreviewed entries).

Member. Genes: schlank (A0A6P4JL39)
  sphinganine + octadecanoyl-CoA = N-(octadecanoyl)-sphinganine + CoA + H(+) [RHEA:36547]
Member. Genes: GlcT (A0A6P4J6S7)
  N-(9Z-octadecenoyl)-sphing-4-enine + UDP-alpha-D-xylose = beta-D-xylosyl-(1<->1')-N-(9Z-octadecenoyl)-sphing-4-enine + UDP + H(+) [RHEA:70247]
  UDP-alpha-D-xylose + an N-acylsphing-4-enine = a beta-D-xylosyl-(1<->1')-N-acylsphing-4-enine + UDP + H(+) [RHEA:70243]
